Glutamate biosynthesis I

Organism: Pistacia vera
Source: Plant Reactome R-PVE-1119596; GO: L-glutamate biosynthetic process (GO:0097054)

Inferred computationally, by protein orthology, from the curated rice pathway; names of forms and residue numbers follow that pathway's proteins.

Parent pathway: Amino acid biosynthesis

Steps:

1. glutamate synthase (NADPH)
Inputs: L-Gln + 2OG + NADPH + H+
Outputs: 2 L-Glu + NADP+
Location: plastid stroma
Catalysed by: glutamate synthase (NADPH) [cytosol], glutamate synthase (NADPH) activity (EC 1.4.1.13)
Where:
  L-Gln = L-glutamine zwitterion
  2OG = 2-oxoglutarate(2-)
  L-Glu = L-glutamate(1-)
  glutamate synthase (NADPH) = any of LOC116130930, Homologues of hydroxyacid oxidase 1 (LOC_OS03G57220.1)
  Homologues of hydroxyacid oxidase 1 (LOC_OS03G57220.1) = any of LOC116140326, LOC116118089

Members (3): LOC116118089, LOC116130930, LOC116140326